External stimuli response > pathogen > effector-triggered immunity (ETI) network > TNL-mediated effector-triggered immunity
Marchantia polymorpha, MapMan bin assignment (MapMan store resource 538)

Identifier: 26.9.2.1
Parent bin: External stimuli response > pathogen > effector-triggered immunity (ETI) network
Child terms with annotated genes: External stimuli response > pathogen > effector-triggered immunity (ETI) network > TNL-mediated effector-triggered immunity > posttranscriptional regulatory protein (FPA) (1)

External stimuli response > pathogen > effector-triggered immunity (ETI) network > TNL-mediated effector-triggered immunity > posttranscriptional regulatory protein (FPA) (1):
- mapoly0125s0028
